# Fatty Acid Oxidation (SMP0373483)

Organism: Helicobacter bilis ATCC 43879
Category: Metabolite Pathway / Metabolic
Propagated by homology from SMP0000781

## Proteins
Succinyl-CoA:3-ketoacid-coenzyme A transferase subunit A; 1-acylglycerol-3-phosphate O-acyltransferase

## Genes in the diagram
HRAG_01009, HRAG_00593, HRAG_01820, HRAG_00720

## Compounds and other labels in the diagram
(3S)-3-hydroxyacyl-CoA ; a 2,3,4- saturated fatty acid; a 2,3,4-saturated fatty acyl CoA ; a 3-oxoacyl-CoA ; Acetyl-CoA; Adenosine monophosphate; Adenosine triphosphate; an oxidized electron-transfer flavoprotein ; a trans-2-enoyl-CoA ; Coenzyme A; Hydrogen Ion; NAD; NADH; Peptide; Protein; Pyrophosphate; Reduced electron-transfer flavoprotein; Water

## Summary
Fatty acid oxidation is also known as beta-oxidation. The fatty acid oxidation pathway converts fatty acids into acetyl-CoA under both anaerobic and aerobic conditions. Enzymes in this pathway can process short and long chain fatty acids, both starting the conversion of acyl-CoA to enoyl-CoA. The pathway continues in a cycle, each turn removing two carbon atoms from the input acyl-CoA to produce acetyl-CoA and NADH. Fatty acids are an important source of energy because they can be reduced due to their anhydrous properties. In addition, fatty acid oxidation yields more energy when compared to carbohydrates.